Organism: Alishewanella agri BL06. Proteins placed by automatic annotation (unreviewed entries).

Member: molybdopterin synthase (EC 2.8.1.12). Genes: AGRI_12901 (I9P053)
  2 [molybdopterin-synthase sulfur-carrier protein]-C-terminal-Gly-aminoethanethioate + cyclic pyranopterin phosphate + H2O = molybdopterin + 2 [molybdopterin-synthase sulfur-carrier protein]-C-terminal Gly-Gly + 2 H(+) [RHEA:26333]
Member: molybdopterin adenylyltransferase (EC 2.7.7.75). Genes: mogA (AGRI_12741, I9NZM6)
  molybdopterin + ATP + H(+) = adenylyl-molybdopterin + diphosphate [RHEA:31331]
Member: molybdopterin molybdotransferase (EC 2.10.1.1). Genes: AGRI_12876 (I9P049)
  adenylyl-molybdopterin + molybdate = Mo-molybdopterin + AMP + H(+) [RHEA:35047]
Member: GTP 3',8-cyclase (EC 4.1.99.22). Genes: moaA (AGRI_12926, I9P060)
  GTP + AH2 + S-adenosyl-L-methionine = (8S)-3',8-cyclo-7,8-dihydroguanosine 5'-triphosphate + 5'-deoxyadenosine + L-methionine + A + H(+) [RHEA:49576]
Member: cyclic pyranopterin monophosphate synthase (EC 4.6.1.17). Genes: moaC (AGRI_12911, I8U443)
  (8S)-3',8-cyclo-7,8-dihydroguanosine 5'-triphosphate = cyclic pyranopterin phosphate + diphosphate [RHEA:49580]
Other members. Genes: AGRI_12906 (I9DQ01), AGRI_12916 (I9NZR1)

Pathway: molybdopterin biosynthesis (cofactor biosynthesis) in Alishewanella agri BL06.
